L-proline biosynthesis in Tumebacillus permanentifrigoris

Class: Amino-acid biosynthesis. Proteins placed by automatic annotation (unreviewed entries).

Sub-pathway: L-glutamate 5-semialdehyde from L-ornithine
Step 1 of 1: ornithine aminotransferase (EC 2.6.1.13). Genes: rocD (C7459_107180, A0A316DAI7)
  a 2-oxocarboxylate + L-ornithine = L-glutamate 5-semialdehyde + an L-alpha-amino acid [RHEA:13877]

Sub-pathway: L-proline from L-glutamate 5-semialdehyde
Step 1 of 1: pyrroline-5-carboxylate reductase (EC 1.5.1.2). Genes: proC (C7459_11491, A0A316D663), proC (C7459_10764, A0A316DAI8)
  L-proline + NAD(+) = (S)-1-pyrroline-5-carboxylate + NADH + 2 H(+) [RHEA:14105]
  L-proline + NADP(+) = (S)-1-pyrroline-5-carboxylate + NADPH + 2 H(+) [RHEA:14109]
